A KEGG organism pathway
Organism: Sinimarinibacterium sp. NLF-5-8 (Prokaryotes > Bacteria > other Gammaproteobacteria > Sinimarinibacterium)
Projected from a reference pathway through KEGG orthologs, so not all of it need apply to this organism.

Genes
- hfq (GT972_05145): RNA chaperone Hfq [K03666]
- GT972_14070: anthranilate synthase component I [K01657; EC 4.1.3.27]
- GT972_01315: aminodeoxychorismate/anthranilate synthase component II [K01658; EC 4.1.3.27]
- GT972_10630: glycosyltransferase family 2 protein [K12990; EC 2.4.1.-]
- GT972_01700: 3-deoxy-7-phosphoheptulonate synthase [K01626; EC 2.5.1.54]
- GT972_11030: 3-deoxy-7-phosphoheptulonate synthase [K01626; EC 2.5.1.54]
- GT972_12045: PhzF family phenazine biosynthesis protein [K06998; EC 5.3.3.17]
- trbB (GT972_11680): P-type conjugative transfer ATPase TrbB [K20527; EC 7.4.2.8]
- trbB (GT972_12515): P-type conjugative transfer ATPase TrbB [K20527; EC 7.4.2.8]
- GT972_11675: conjugal transfer protein TrbC [K20528]
- GT972_12510: conjugal transfer protein TrbC [K20528]
- GT972_11670: conjugal transfer protein TrbD [K20529]
- GT972_12505: conjugal transfer protein TrbD [K20529]
- GT972_11665: conjugal transfer protein TrbE [K20530; EC 7.4.2.8]
- GT972_12500: conjugal transfer protein TrbE [K20530; EC 7.4.2.8]
- trbJ (GT972_11660): P-type conjugative transfer protein TrbJ [K20266]
- trbJ (GT972_12495): P-type conjugative transfer protein TrbJ [K20266]
- trbL (GT972_11650): P-type conjugative transfer protein TrbL [K07344]
- trbL (GT972_12485): P-type conjugative transfer protein TrbL [K07344]
- GT972_11645: conjugal transfer protein TrbF [K20531]
- GT972_12480: conjugal transfer protein TrbF [K20531]
- trbG (GT972_11640): P-type conjugative transfer protein TrbG [K20532]
- trbG (GT972_12475): P-type conjugative transfer protein TrbG [K20532]
- GT972_11635: TrbI/VirB10 family protein [K20533]
- GT972_12470: TrbI/VirB10 family protein [K20533]
- GT972_10215: AMP-binding protein [K01897; EC 6.2.1.3]
- GT972_12260: AMP-binding protein [K01897; EC 6.2.1.3]
- GT972_01330: cyclic nucleotide-binding domain-containing protein [K10914]
- ribA (GT972_08290): GTP cyclohydrolase II [K01497; EC 3.5.4.25]
- ribD (GT972_06850): bifunctional diaminohydroxyphosphoribosylaminopyrimidine deaminase/5-amino-6-(5-phosphoribosylamino)uracil reductase RibD [K11752; EC 3.5.4.26, 1.1.1.193]
- GT972_05070: efflux transporter outer membrane subunit [K18139]
- GT972_06080: efflux transporter outer membrane subunit [K18139]
- GT972_14115: peptide ABC transporter substrate-binding protein [K15580]
- GT972_14120: ABC transporter permease subunit [K15581]
- GT972_14125: ABC transporter permease subunit [K15582]
- GT972_14130: ABC transporter ATP-binding protein [K15583]
- GT972_07950: ATP-binding cassette domain-containing protein [K10823]
- yidC (GT972_11570): membrane protein insertase YidC [K03217]
- GT972_05525: S8 family serine peptidase [K14645; EC 3.4.21.-]
- GT972_07210: S8 family serine peptidase [K14645; EC 3.4.21.-]
- secE (GT972_13035): preprotein translocase subunit SecE [K03073]
- secG (GT972_04830): preprotein translocase subunit SecG [K03075]
- secY (GT972_13200): preprotein translocase subunit SecY [K03076]
- yajC (GT972_06600): preprotein translocase subunit YajC [K03210]
- secA (GT972_08935): preprotein translocase subunit SecA [K03070; EC 7.4.2.8]
- ftsY (GT972_00735): signal recognition particle-docking protein FtsY [K03110]
- secB (GT972_13470): protein-export chaperone SecB [K03071]
- GT972_14155: signal recognition particle protein [K03106; EC 3.6.5.4]
- GT972_10125: hypothetical protein [K01114; EC 3.1.4.3]
- GT972_11285: alkaline phosphatase family protein [K01114; EC 3.1.4.3]

This pathway is Quorum sensing - Sinimarinibacterium sp. NLF-5-8.
KEGG pathway sini02024
Class: Cellular Processes > Cellular community - prokaryotes
